# Pentose phosphate pathway - Pseudarthrobacter phenanthrenivorans
KEGG pathway apn00030
Organism: Pseudarthrobacter phenanthrenivorans (Prokaryotes > Bacteria > Actinomycetota > Pseudarthrobacter)
Genes are placed on KEGG's reference pathway by orthology. The organism may not use every step.
Class: Metabolism > Carbohydrate metabolism

Pentose phosphate pathway (Pentose phosphate cycle) (module M00004, complete in this genome)
1) beta-D-Glucose 6-phosphate => D-Glucono-1,5-lactone 6-phosphate. beta-D-Glucose 6-phosphate + NADP+ <=> D-Glucono-1,5-lactone 6-phosphate + NADPH + H+ (R02736, EC 1.1.1.363, 1.1.1.49). Catalysed by glucose-6-phosphate 1-dehydrogenase: Asphe3_18130, Asphe3_23580. Alternatively: beta-D-Glucose 6-phosphate + NAD+ <=> D-Glucono-1,5-lactone 6-phosphate + NADH + H+ (R10907, EC 1.1.1.363). Catalysed by glucose-6-phosphate 1-dehydrogenase: Asphe3_18130, Asphe3_23580.
2) D-Glucono-1,5-lactone 6-phosphate => 6-Phospho-D-gluconate. D-Glucono-1,5-lactone 6-phosphate + H2O <=> 6-Phospho-D-gluconate (R02035, EC 3.1.1.31). Catalysed by 6-phosphogluconolactonase: Asphe3_18110.
3) 6-Phospho-D-gluconate => D-Ribulose 5-phosphate. 6-Phospho-D-gluconate + NADP+ <=> D-Ribulose 5-phosphate + CO2 + NADPH + H+ (R01528, EC 1.1.1.44). Catalysed by 6-phosphogluconate dehydrogenase: Asphe3_00030, Asphe3_23250. Alternatively: 6-Phospho-D-gluconate + NAD+ <=> D-Ribulose 5-phosphate + CO2 + NADH + H+ (R10221, EC 1.1.1.343). Catalysed by 6-phosphogluconate dehydrogenase: Asphe3_00030, Asphe3_23250.
4) D-Ribulose 5-phosphate <=> D-Xylulose 5-phosphate (R01529, EC 5.1.3.1). Catalysed by ribulose-phosphate 3-epimerase: Asphe3_16520.
5) From the product of step 3: D-Ribulose 5-phosphate <=> D-Ribose 5-phosphate. D-Ribose 5-phosphate <=> D-Ribulose 5-phosphate (R01056, EC 5.3.1.6). Catalysed by ribose 5-phosphate isomerase B: Asphe3_20050, Asphe3_22850.
6) D-Ribose 5-phosphate + D-Xylulose 5-phosphate <=> Sedoheptulose 7-phosphate + D-Glyceraldehyde 3-phosphate. Sedoheptulose 7-phosphate + D-Glyceraldehyde 3-phosphate <=> D-Ribose 5-phosphate + D-Xylulose 5-phosphate (R01641, EC 2.2.1.1). Catalysed by transketolase: Asphe3_18160.
7) Sedoheptulose 7-phosphate + D-Glyceraldehyde 3-phosphate <=> D-Erythrose 4-phosphate + D-Fructose 6-phosphate (R08575, EC 2.2.1.2). Catalysed by transaldolase: Asphe3_18150.
8) D-Erythrose 4-phosphate + D-Xylulose 5-phosphate <=> D-Fructose 6-phosphate + D-Glyceraldehyde 3-phosphate. D-Fructose 6-phosphate + D-Glyceraldehyde 3-phosphate <=> D-Erythrose 4-phosphate + D-Xylulose 5-phosphate (R01067, EC 2.2.1.1). Catalysed by transketolase: Asphe3_18160.
9) D-Fructose 6-phosphate <=> alpha-D-Glucose 6-phosphate. alpha-D-Glucose 6-phosphate <=> D-Fructose 6-phosphate (R13199, EC 5.3.1.9). Catalysed by glucose-6-phosphate isomerase: Asphe3_18140.
10) alpha-D-Glucose 6-phosphate <=> beta-D-Glucose 6-phosphate (R02739, EC 5.3.1.9). Catalysed by glucose-6-phosphate isomerase: Asphe3_18140.

Formaldehyde assimilation, ribulose monophosphate pathway (module M00345, complete in this genome)
1) D-Ribulose 5-phosphate + Formaldehyde <=> D-arabino-Hex-3-ulose 6-phosphate (R05338, EC 4.1.2.43). Catalysed by 3-hexulose-6-phosphate synthase: Asphe3_02200.
2) D-arabino-Hex-3-ulose 6-phosphate <=> D-Fructose 6-phosphate (R05339, EC 5.3.1.27). Catalysed by 6-phospho-3-hexuloisomerase: Asphe3_02210.
3) D-Fructose 6-phosphate => D-Fructose 1,6-bisphosphate. ATP + D-Fructose 6-phosphate <=> ADP + D-Fructose 1,6-bisphosphate (R00756, EC 2.7.1.11). Catalysed by 6-phosphofructokinase 2: Asphe3_29980; ATP-dependent phosphofructokinase / diphosphate-dependent phosphofructokinase: Asphe3_28480.
4) D-Fructose 1,6-bisphosphate <=> D-Glyceraldehyde 3-phosphate. D-Fructose 1,6-bisphosphate <=> Glycerone phosphate + D-Glyceraldehyde 3-phosphate (R01068, EC 4.1.2.13). Catalysed by fructose-bisphosphate aldolase, class II: Asphe3_05500.

Further reactions
  D-Ribose 5-phosphate <=> 5-Phospho-alpha-D-ribose 1-diphosphate. ATP + D-Ribose 5-phosphate <=> AMP + 5-Phospho-alpha-D-ribose 1-diphosphate (R01049, EC 2.7.6.1). Catalysed by ribose-phosphate pyrophosphokinase: Asphe3_12460.
  D-Xylulose 5-phosphate => D-Glyceraldehyde 3-phosphate. D-Xylulose 5-phosphate + Orthophosphate <=> Acetyl phosphate + D-Glyceraldehyde 3-phosphate + H2O (R01621, EC 4.1.2.9). Catalysed by xylulose-5-phosphate/fructose-6-phosphate phosphoketolase: Asphe3_02800.
  D-Fructose 6-phosphate <=> D-Fructose 1,6-bisphosphate. Diphosphate + D-Fructose 6-phosphate <=> Orthophosphate + D-Fructose 1,6-bisphosphate (R00764, EC 2.7.1.90). Catalysed by ATP-dependent phosphofructokinase / diphosphate-dependent phosphofructokinase: Asphe3_28480.
  D-Fructose 1,6-bisphosphate => D-Fructose 6-phosphate. D-Fructose 1,6-bisphosphate + H2O <=> D-Fructose 6-phosphate + Orthophosphate (R00762, EC 3.1.3.11). Catalysed by fructose-1,6-bisphosphatase II: Asphe3_12120.
  alpha-D-Glucose 6-phosphate <=> beta-D-Fructose 6-phosphate (R02740, EC 5.3.1.9). Catalysed by glucose-6-phosphate isomerase: Asphe3_18140.
  D-Gluconic acid => 6-Phospho-D-gluconate. ATP + D-Gluconic acid <=> ADP + 6-Phospho-D-gluconate (R01737, EC 2.7.1.12). Catalysed by gluconokinase: Asphe3_11020, Asphe3_17230.
  D-Gluconic acid => 2-Keto-D-gluconic acid. D-Gluconic acid + FAD <=> 2-Keto-D-gluconic acid + FADH2 (R01741, EC 1.1.99.3). Catalysed by gluconate 2-dehydrogenase gamma chain: Asphe3_34760.
  D-Glucono-1,5-lactone => D-Gluconic acid. D-Glucono-1,5-lactone + H2O <=> D-Gluconic acid (R01519, EC 3.1.1.17). Catalysed by gluconolactonase: Asphe3_17430.
  D-Ribose <=> D-Ribose 5-phosphate. ATP + D-Ribose <=> ADP + D-Ribose 5-phosphate (R01051, EC 2.7.1.15). Catalysed by ribokinase: Asphe3_10200.
  alpha-D-Ribose 1-phosphate <=> D-Ribose 5-phosphate (R01057, EC 5.4.2.2). Catalysed by phosphoglucomutase: Asphe3_02630.
  2-Deoxy-D-ribose 5-phosphate <=> D-Glyceraldehyde 3-phosphate. 2-Deoxy-D-ribose 5-phosphate <=> D-Glyceraldehyde 3-phosphate + Acetaldehyde (R01066, EC 4.1.2.4). Catalysed by deoxyribose-phosphate aldolase: Asphe3_12590.
  Deoxyribose <=> 2-Deoxy-D-ribose 5-phosphate. 2-Deoxy-D-ribose 5-phosphate + ADP <=> Deoxyribose + ATP (R02750, EC 2.7.1.15). Catalysed by ribokinase: Asphe3_10200.

Modules complete in this genome
  Formaldehyde assimilation, ribulose monophosphate pathway (M00345)
  Pentose phosphate pathway (Pentose phosphate cycle) (M00004)
  PRPP biosynthesis, ribose-5P => PRPP (M00005)
  Pentose phosphate pathway, oxidative phase, glucose-6P => ribulose-5P (M00006)
  Pentose phosphate pathway, non-oxidative phase, fructose-6P => ribose-5P (M00007)
